DNA replication in Aspergillus turcosus

Class: Genetic information processing. Proteins placed by automatic annotation (unreviewed entries).

Member: ribonucleoside-diphosphate reductase (EC 1.17.4.1). Genes: RNR1 (CFD26_108379, A0A229Z643)
  a 2'-deoxyribonucleoside 5'-diphosphate + [thioredoxin]-disulfide + H2O = a ribonucleoside 5'-diphosphate + [thioredoxin]-dithiol [RHEA:23252]
